Organism: Zostera marina
Source: MapMan bin assignment (PLAZA 5.0)

Genes assigned to this bin (1):
- Zosma05g08240

MapMan bin: Protein modification > targeting peptide maturation > mitochondrion > preprotein processing peptidase (ATP23)
Identifier: 18.11.2.5
Parent bin: Protein modification > targeting peptide maturation > mitochondrion
